Pathway: Glycerophospholipid metabolism - Mycolicibacterium moriokaense
KEGG pathway mmor00564
Organism: Mycolicibacterium moriokaense (Prokaryotes > Bacteria > Actinomycetota > Mycolicibacterium)
Genes are placed on KEGG's reference pathway by orthology. The organism may not use every step.
Class: Metabolism > Lipid metabolism

[Phosphatidylethanolamine (PE) biosynthesis, PA => PS => PE (module M00093, complete in this genome)]
(1) Phosphatidate => CDP-diacylglycerol. CTP + Phosphatidate <=> Diphosphate + CDP-diacylglycerol (R01799, EC 2.7.7.41). Catalysed by phosphatidate cytidylyltransferase: cdsA (MMOR_42220).
(2) CDP-diacylglycerol => Phosphatidylserine. CDP-diacylglycerol + L-Serine <=> CMP + Phosphatidylserine (R01800, EC 2.7.8.8). Catalysed by CDP-diacylglycerol---serine O-phosphatidyltransferase: MMOR_59370.
(3) Phosphatidylserine => Phosphatidylethanolamine. Phosphatidylserine <=> Phosphatidylethanolamine + CO2 (R02055, EC 4.1.1.65). Catalysed by phosphatidylserine decarboxylase: psd (MMOR_59360).

[Further reactions]
* 1,2-Diacyl-sn-glycerol => Phosphatidate. ATP + 1,2-Diacyl-sn-glycerol <=> ADP + Phosphatidate (R02240, EC 2.7.1.107). Catalysed by diacylglycerol kinase (ATP): MMOR_29380.
* sn-Glycero-3-phosphocholine => sn-Glycerol 3-phosphate + Choline. sn-Glycero-3-phosphocholine + H2O <=> Choline + sn-Glycerol 3-phosphate (R01030, EC 3.1.4.46). Catalysed by glycerophosphoryl diester phosphodiesterase: MMOR_07490.
* sn-Glycerol 3-phosphate <=> Glycerone phosphate. sn-Glycerol 3-phosphate + NAD+ <=> Glycerone phosphate + NADH + H+ (R00842, EC 1.1.1.94). Catalysed by glycerol-3-phosphate dehydrogenase (NAD(P)+): gpsA2 (MMOR_56850), gpsA (MMOR_43450).
* 1-Acyl-sn-glycerol 3-phosphate => Phosphatidate. Phosphatidate + CoA <=> 1-Acyl-sn-glycerol 3-phosphate + Acyl-CoA (R02241, EC 2.3.1.51). Catalysed by 1-acyl-sn-glycerol-3-phosphate acyltransferase: MMOR_30420.
* sn-Glycerol 3-phosphate <=> Glycerone phosphate. sn-Glycerol 3-phosphate + NADP+ <=> Glycerone phosphate + NADPH + H+ (R00844, EC 1.1.1.94). Catalysed by glycerol-3-phosphate dehydrogenase (NAD(P)+): gpsA2, gpsA.
* sn-Glycerol 3-phosphate <=> Glycerone phosphate. sn-Glycerol 3-phosphate + FAD <=> Glycerone phosphate + FADH2 (R00848, EC 1.1.5.3). Catalysed by glycerol-3-phosphate dehydrogenase: MMOR_26500, glpD1 (MMOR_29410), glpD2 (MMOR_51770).
* sn-Glycerol 3-phosphate => 1-Acyl-sn-glycerol 3-phosphate. sn-Glycerol 3-phosphate + Acyl-CoA <=> 1-Acyl-sn-glycerol 3-phosphate + CoA (R00851, EC 2.3.1.15). Catalysed by glycerol-3-phosphate O-acyltransferase: MMOR_25350.
* sn-Glycero-3-phosphoethanolamine => Ethanolamine + sn-Glycerol 3-phosphate. sn-Glycero-3-phosphoethanolamine + H2O <=> Ethanolamine + sn-Glycerol 3-phosphate (R01470, EC 3.1.4.46). Catalysed by glycerophosphoryl diester phosphodiesterase: MMOR_07490.
* CDP-diacylglycerol => Phosphatidylglycerophosphate. CDP-diacylglycerol + sn-Glycerol 3-phosphate <=> CMP + Phosphatidylglycerophosphate (R01801, EC 2.7.8.5). Catalysed by CDP-diacylglycerol---glycerol-3-phosphate 3-phosphatidyltransferase: pgsA (MMOR_40640).
* CDP-diacylglycerol + Phosphatidylglycerol => Cardiolipin. Phosphatidylglycerol + CDP-diacylglycerol <=> Cardiolipin + CMP (R02030, EC 2.7.8.41). Catalysed by cardiolipin synthase (CMP-forming): MMOR_32900.

[Modules complete in this genome]
* Phosphatidylethanolamine (PE) biosynthesis, PA => PS => PE (M00093)
